A KEGG organism pathway
Organism: Streptomyces albus (Prokaryotes > Bacteria > Actinomycetota > Streptomyces)
The steps and any description are KEGG's general ones. This genome's genes are matched to them by orthology.

Reaction sequence 1:
(1) Propanoyl-CoA => (S)-Methylmalonyl-CoA. ATP + Propanoyl-CoA + HCO3- <=> ADP + Orthophosphate + (S)-Methylmalonyl-CoA (R01859, EC 6.4.1.3). Catalysed by acetyl-CoA/propionyl-CoA/long-chain acyl-CoA carboxylase, biotin carboxylase, biotin carboxyl carrier protein: SLNWT_4844; propionyl-CoA/long-chain acyl-CoA carboxylase carboxyl transferase subunit: SLNWT_4849; acyl-CoA carboxylase epsilon subunit: SLNWT_4848.
(2) (S)-Methylmalonyl-CoA <=> (R)-Methylmalonyl-CoA. (R)-Methylmalonyl-CoA <=> (S)-Methylmalonyl-CoA (R02765, EC 5.1.99.1). Catalysed by methylmalonyl-CoA/ethylmalonyl-CoA epimerase: SLNWT_1888.
(3) (R)-Methylmalonyl-CoA <=> Succinyl-CoA (R00833, EC 5.4.99.2). Catalysed by methylmalonyl-CoA mutase: SLNWT_0719, SLNWT_0721.

Further reactions:
  Propenoyl-CoA <=> 3-Hydroxypropionyl-CoA. 3-Hydroxypropionyl-CoA <=> Propenoyl-CoA + H2O (R03045, EC 4.2.1.17). Catalysed by enoyl-CoA hydratase: SLNWT_1815, SLNWT_6769; 3-hydroxyacyl-CoA dehydrogenase / enoyl-CoA hydratase / 3-hydroxybutyryl-CoA epimerase: SLNWT_0400.
  3-Oxopropanoate => Acetyl-CoA. 3-Oxopropanoate + CoA + NAD+ <=> Acetyl-CoA + CO2 + NADH + H+ (R00705, EC 1.2.1.18, 1.2.1.27). Catalysed by malonate-semialdehyde dehydrogenase (acetylating) / methylmalonate-semialdehyde dehydrogenase: SLNWT_5037, SLNWT_6773.
  3-Oxopropanoate => Acetyl-CoA. 3-Oxopropanoate + CoA + NADP+ <=> Acetyl-CoA + CO2 + NADPH + H+ (R00706, EC 1.2.1.18). Catalysed by malonate-semialdehyde dehydrogenase (acetylating) / methylmalonate-semialdehyde dehydrogenase: SLNWT_5037, SLNWT_6773.
  (Z)-But-2-ene-1,2,3-tricarboxylate <=> (2S,3R)-3-Hydroxybutane-1,2,3-tricarboxylate. (2S,3R)-3-Hydroxybutane-1,2,3-tricarboxylate <=> (Z)-But-2-ene-1,2,3-tricarboxylate + H2O (R04425, EC 4.2.1.99). Catalysed by aconitate hydratase A / 2-methylisocitrate dehydratase: SLNWT_0836.
  (2S,3R)-3-Hydroxybutane-1,2,3-tricarboxylate <=> Succinate. (2S,3R)-3-Hydroxybutane-1,2,3-tricarboxylate <=> Pyruvate + Succinate (R00409, EC 4.1.3.30). Catalysed by isocitrate/methylisocitrate lyase: SLNWT_6749.
  Propanoyl-CoA <=> Propionyladenylate. Propionyladenylate + CoA <=> AMP + Propanoyl-CoA (R00926, EC 6.2.1.1, 6.2.1.17). Catalysed by acetyl-CoA synthetase: SLNWT_0620, SLNWT_2998, SLNWT_6888, SLNWT_6934; propionyl-CoA synthetase: SLNWT_0847.
  Propionyladenylate <=> Propanoate. ATP + Propanoate <=> Diphosphate + Propionyladenylate (R01354, EC 6.2.1.1, 6.2.1.17). Catalysed by acetyl-CoA synthetase: SLNWT_0620, SLNWT_2998, SLNWT_6888, SLNWT_6934; propionyl-CoA synthetase: SLNWT_0847.
  Propanoate <=> Propanoyl-CoA. ATP + Propanoate + CoA <=> ADP + Orthophosphate + Propanoyl-CoA (R00920, EC 6.2.1.13). Catalysed by acetate---CoA ligase (ADP-forming): SLNWT_4319.
  Propanoyl phosphate <=> Propanoyl-CoA. Propanoyl-CoA + Orthophosphate <=> Propanoyl phosphate + CoA (R00921, EC 2.3.1.8). Catalysed by phosphate acetyltransferase: SLNWT_1862.
  Thiamin diphosphate + 2-Oxobutanoate => 2-(alpha-Hydroxypropyl)thiamine diphosphate. 2-Oxobutanoate + Thiamin diphosphate <=> 2-(alpha-Hydroxypropyl)thiamine diphosphate + CO2 (R10996, EC 1.2.4.4). Catalysed by 2-oxoisovalerate dehydrogenase E1 component subunit alpha: SLNWT_3542, SLNWT_3557; 2-oxoisovalerate dehydrogenase E1 component subunit beta: SLNWT_3543, SLNWT_3556.
  2-(alpha-Hydroxypropyl)thiamine diphosphate + Enzyme N6-(lipoyl)lysine <=> Enzyme N6-(S-propyldihydrolipoyl)lysine + Thiamin diphosphate (R10997, EC 1.2.4.4). Catalysed by 2-oxoisovalerate dehydrogenase E1 component subunit alpha: SLNWT_3542, SLNWT_3557; 2-oxoisovalerate dehydrogenase E1 component subunit beta: SLNWT_3543, SLNWT_3556.
  Enzyme N6-(S-propyldihydrolipoyl)lysine => Enzyme N6-(dihydrolipoyl)lysine + Propanoyl-CoA. Propanoyl-CoA + Enzyme N6-(dihydrolipoyl)lysine <=> CoA + Enzyme N6-(S-propyldihydrolipoyl)lysine (R10998, EC 2.3.1.168). Catalysed by 2-oxoisovalerate dehydrogenase E2 component (dihydrolipoyl transacylase): SLNWT_3541, SLNWT_3555.
  Enzyme N6-(dihydrolipoyl)lysine => Enzyme N6-(lipoyl)lysine. Enzyme N6-(dihydrolipoyl)lysine + NAD+ <=> Enzyme N6-(lipoyl)lysine + NADH + H+ (R07618, EC 1.8.1.4). Catalysed by dihydrolipoyl dehydrogenase: SLNWT_5161, SLNWT_5702.
  Propanoate <=> Propanoyl phosphate. ATP + Propanoate <=> ADP + Propanoyl phosphate (R01353, EC 2.7.2.1). Catalysed by acetate kinase: SLNWT_1864.
  beta-Alanine <=> 3-Oxopropanoate. beta-Alanine + 2-Oxoglutarate <=> 3-Oxopropanoate + L-Glutamate (R00908, EC 2.6.1.19). Catalysed by 4-aminobutyrate aminotransferase: SLNWT_6214; 4-aminobutyrate aminotransferase / (S)-3-amino-2-methylpropionate transaminase / 5-aminovalerate transaminase: SLNWT_1589.
  Acetyl-CoA => Malonyl-CoA. ATP + Acetyl-CoA + HCO3- <=> ADP + Orthophosphate + Malonyl-CoA (R00742, EC 6.4.1.2). Catalysed by acetyl-CoA/propionyl-CoA/long-chain acyl-CoA carboxylase, biotin carboxylase, biotin carboxyl carrier protein: SLNWT_4844.
  (S)-Methylmalonate semialdehyde => Propanoyl-CoA. (S)-Methylmalonate semialdehyde + CoA + NAD+ <=> Propanoyl-CoA + CO2 + NADH + H+ (R00935, EC 1.2.1.27). Catalysed by malonate-semialdehyde dehydrogenase (acetylating) / methylmalonate-semialdehyde dehydrogenase: SLNWT_5037, SLNWT_6773.
  Succinate <=> Succinyl-CoA. ATP + Succinate + CoA <=> ADP + Orthophosphate + Succinyl-CoA (R00405, EC 6.2.1.5). Catalysed by succinyl-CoA synthetase alpha subunit: SLNWT_4731; succinyl-CoA synthetase beta subunit: SLNWT_4730.

This pathway is Propanoate metabolism - Streptomyces albus.
KEGG pathway sals00640
Class: Metabolism > Carbohydrate metabolism

Modules complete in this genome:
  Propanoyl-CoA metabolism, propanoyl-CoA => succinyl-CoA (M00741)
